Organism: Kineosphaera limosa NBRC 100340. Proteins placed by automatic annotation (unreviewed entries).

Sub-pathway: CO(2) and NH(3) from urea (urease route)
Step 1 of 1: urease (EC 3.5.1.5). Genes: ureC (KILIM_007_00080, K6W5W5), ureAB (KILIM_007_00070, K6X6W4)
  urea + 2 H2O + H(+) = hydrogencarbonate + 2 NH4(+) [RHEA:20557]

Pathway: urea degradation (nitrogen metabolism) in Kineosphaera limosa NBRC 100340.
